Organism: Agaricus bisporus var. burnettii JB137-S8. Proteins placed by automatic annotation (unreviewed entries).

Member: triose-phosphate isomerase (EC 5.3.1.1). Genes: AGABI1DRAFT_115036 (K5WQY5)
  D-glyceraldehyde 3-phosphate = dihydroxyacetone phosphate [RHEA:18585]
Member: phosphoenolpyruvate carboxykinase (ATP) (EC 4.1.1.49). Genes: AGABI1DRAFT_112531 (K5W1X6)
  oxaloacetate + ATP = phosphoenolpyruvate + ADP + CO2 [RHEA:18617]
Member: pyruvate carboxylase (EC 6.4.1.1). Genes: AGABI1DRAFT_112162 (K5W591)
  hydrogencarbonate + pyruvate + ATP = oxaloacetate + ADP + phosphate + H(+) [RHEA:20844]

Pathway: gluconeogenesis (carbohydrate biosynthesis) in Agaricus bisporus var. burnettii JB137-S8.
